Organism: Acinetobacter bereziniae LMG 1003 = CIP 70.12. Proteins placed by automatic annotation (unreviewed entries).

Sub-pathway: NAD(+) from deamido-NAD(+) (L-Gln route)
Step 1 of 1: NAD(+) synthase (glutamine-hydrolyzing) (EC 6.3.5.1). Genes: nadE (F938_02997, N9D1X4)
  deamido-NAD(+) + L-glutamine + ATP + H2O = L-glutamate + AMP + diphosphate + NAD(+) + H(+) [RHEA:24384]

Sub-pathway: iminoaspartate from L-aspartate (dehydrogenase route)
Step 1 of 1: aspartate dehydrogenase (EC 1.4.1.21). Genes: nadX (F938_00880, N9F5N8)
  L-aspartate + NADP(+) + H2O = oxaloacetate + NH4(+) + NADPH + H(+) [RHEA:11784]
  L-aspartate + NAD(+) + H2O = oxaloacetate + NH4(+) + NADH + H(+) [RHEA:11788]

Sub-pathway: iminoaspartate from L-aspartate (oxidase route)
Step 1 of 1: L-aspartate oxidase (EC 1.4.3.16). Genes: F938_02903 (N9DA09)
  L-aspartate + O2 = iminosuccinate + H2O2 [RHEA:25876]

Sub-pathway: nicotinate D-ribonucleotide from nicotinate
Step 1 of 1: nicotinate phosphoribosyltransferase (EC 6.3.4.21). Genes: pncB (F938_04310, N9E370)
  5-phospho-alpha-D-ribose 1-diphosphate + nicotinate + ATP + H2O = nicotinate beta-D-ribonucleotide + ADP + phosphate + diphosphate [RHEA:36163]

Sub-pathway: quinolinate from iminoaspartate
Step 1 of 1: quinolinate synthase (EC 2.5.1.72). Genes: nadA (F938_01938, N9DEU9)
  iminosuccinate + dihydroxyacetone phosphate = quinolinate + phosphate + 2 H2O + H(+) [RHEA:25888]

Sub-pathway: nicotinate D-ribonucleotide from quinolinate
Step 1 of 1: nicotinate-nucleotide diphosphorylase (carboxylating) (EC 2.4.2.19). Genes: F938_04104 (N9CXB5)
  nicotinate beta-D-ribonucleotide + CO2 + diphosphate = quinolinate + 5-phospho-alpha-D-ribose 1-diphosphate + 2 H(+) [RHEA:12733]

Pathway: NAD(+) biosynthesis (cofactor biosynthesis) in Acinetobacter bereziniae LMG 1003 = CIP 70.12.
